Organism: Bacteroides xylanisolvens SD CC 1b
Category: Metabolite Pathway / Metabolic
Propagated by homology from SMP0001033

Summary:
Fatty acid oxidation is also known as beta-oxidation. Fatty acids are an important energy source because they are anhydrous and can be reduced. Fatty acids are good sources of energy as they yield more energy than carbohydrates. The fatty acid oxidation pathway degrades fatty acids into acetyl-CoA under anaerobic and aerobic conditions. Enzymes of this pathway can process short and long chain fatty acids. The first step in the pathway is the conversion of acyl-CoA to enoyl-CoA. The pathway continues in a cycle, each turn removing two carbon atoms from the input acyl-CoA to produce acetyl-CoA. Each turn also produces NADH.

Reactions among these elements:
1. Butyryl-CoA + an oxidized electron-transfer flavoprotein  + Hydrogen Ion => Crotonoyl-CoA + Reduced electron-transfer flavoprotein

Proteins:
Long-chain-fatty-acid--CoA ligase

Genes in the diagram:
menB, BN890_20030, BN890_54910, BN890_18230

Compounds and other labels in the diagram:
3-Hydroxybutyryl-CoA; Acetoacetyl-CoA; Acetyl-CoA; Adenosine monophosphate; Adenosine triphosphate; an oxidized electron-transfer flavoprotein ; Butyric acid; Butyryl-CoA; Coenzyme A; Crotonoyl-CoA; Hydrogen Ion; myo-Inositol; NAD; NADH; Reduced electron-transfer flavoprotein; Water

Pathway: Fatty Acid Oxidation (Butanoate) (SMP0372912)